A KEGG organism pathway
Organism: Lineus longissimus (bootlace worm) (Eukaryotes > Animals > other Protostomes > Ribbon worms)
Derived from the reference map by orthology, which does not show that the pathway is active here.

Interactions and regulation (reference wiring, genes placed by orthology)
* Key: -> activation, -| inhibition, => induced expression, =| repressed expression, --- binding, -+- dissociation, ..> indirect effect, -/- lost interaction, ... state change.
* 135487908 [ANO5]/135488115 [ANO5]/135496609 [ANO7] ... Phosphatidylserine
* Phosphatidylserine --- 135491997 [MFGE8]; 135490581 [STAB2]
* 135490581 [STAB2] --- 135498437 [GULP1]
* 135498437 [GULP1] -> 135492021 [RAC1] group (135492021 [RAC1], 135492560 [RAC1], 135495184 [RAC1], 135501295 [RAC1], 135501383 [RAC1], 135501915 [RAC1], 135501916 [RAC1], 135501917 [RAC1], 135501921 [RAC1])
* 135492021 [RAC1] group -> 135486970 [ABCA1]
* 135486018 [XKR4_6_7]/135486326 [XKR4_6_7]/135487043 [XKR4_6_7] --- 135482787 [BSG]
* 135486018 [XKR4_6_7]/135486326 [XKR4_6_7]/135487043 [XKR4_6_7] ... Phosphatidylserine
* 135493930 [DRS2]/135494454 [ATP11] --- 135492118 [TMEM30]
* 135493930 [DRS2]/135494454 [ATP11] ... Phosphatidylserine
* 135486319 [CALR] --- 135499498 [LRP1]
* 135499498 [LRP1] --- 135498437 [GULP1]
* Prostaglandin E2 -> 135487869 [PTGER4]
* 135498650 [MEGF10_11] --- 135498437 [GULP1]
* 135482793 [MAP2K2] phosphorylates 135483323 [ERK]
* 135483323 [ERK] => 135483420 [ATP2A] (indirect effect)
* 135483420 [ATP2A] -| 135495751 [CAMK2] (indirect effect)
* 135495751 [CAMK2] phosphorylates 135490958 [P38]/135491413 [P38]
* 135490958 [P38]/135491413 [P38] phosphorylates 135491080 [MAPKAPK2]
* 135491080 [MAPKAPK2] ... 135482588 [ALOX5] group (135482588 [ALOX5], 135482589 [ALOX5], 135482590 [ALOX5], 135487105 [ALOX5], 135487106 [ALOX5], 135488980 [ALOX5], 135492370 [ALOX5], 135493491 [ALOX5]) (phosphorylation)
* 135492232 [CRK] -> 135489824 [DOCK1] (binding/association)
* 135489824 [DOCK1] -> 135492021 [RAC1] group
* 135495405 [ELMO1] --- 135489824 [DOCK1]
* 135499480 [RAB5B] --- 135492186 [VPS3] group (135492186 [VPS3], 135499639 [VPS8], 135502738 [VPS11], 135497759 [VPS16], 135492208 [VPS18], 135483842 [VPS33A])
* 135488781 [DUSP2S]/135491725 [DUSP2S] -| 135483323 [ERK]
* NAD+ -> 135494549 [SIRT1]
* 135494549 [SIRT1] -> 135501120 [PBX1]
* 135497299 [PQLC2] ... L-Arginine
* 135502738 [VPS11] group (135502738 [VPS11], 135497759 [VPS16], 135492208 [VPS18], 135483842 [VPS33A], 135484189 [VPS39], 135500718 [VPS41]) --- 135490874 [RAB7A]
* 135483138 [LIPA]/135485943 [LIPA] -> 135487502 [NR1H3]
* 135487502 [NR1H3] => 135486970 [ABCA1]

Genes
* 135483815: caspase-3-like [K04397; EC 3.4.22.60]
* 135486638: caspase-3-like [K04397; EC 3.4.22.60]
* 135497632: caspase-7-like [K04397; EC 3.4.22.60]
* 135486401: sphingosine kinase 2-like [K04718; EC 2.7.1.91]
* 135495873: 85/88 kDa calcium-independent phospholipase A2-like isoform X1 [K16343; EC 3.1.1.4]
* 135486970: phospholipid-transporting ATPase ABCA1-like isoform X1 [K05641]
* 135502975: ADAM 17-like protease isoform X1 [K06059; EC 3.4.24.86]
* 135503323: ADAM 17-like protease isoform X1 [K06059; EC 3.4.24.86]
* 135498561: disintegrin and metalloproteinase domain-containing protein 10-like [K06704; EC 3.4.24.81]
* 135498911: disintegrin and metalloproteinase domain-containing protein 10-like [K06704; EC 3.4.24.81]
* 135500474: aryl hydrocarbon receptor nuclear translocator homolog isoform X1 [K09097]
* 135483323: mitogen-activated protein kinase 3-like [K04371; EC 2.7.11.24]
* 135500936: retinoic acid receptor RXR-alpha-B-like isoform X1 [K08524]
* 135491997: lactadherin-like isoform X1 [K17253]
* 135482793: dual specificity mitogen-activated protein kinase kinase 1-like [K04369; EC 2.7.12.2]
* 135487869: prostaglandin E2 receptor EP4 subtype-like isoform X1 [K04261]
* 135483420: calcium-transporting ATPase sarcoplasmic/endoplasmic reticulum type-like isoform X1 [K05853; EC 7.2.2.10]
* 135495751: calcium/calmodulin-dependent protein kinase type II delta chain-like isoform X1 [K04515; EC 2.7.11.17]
* 135490958: mitogen-activated protein kinase 12-like [K04441; EC 2.7.11.24]
* 135491413: mitogen-activated protein kinase 14A-like isoform X1 [K04441; EC 2.7.11.24]
* 135491080: MAP kinase-activated protein kinase 2-like [K04443; EC 2.7.11.1]
* 135482588: allene oxide synthase-lipoxygenase protein-like isoform X1 [K00461; EC 1.13.11.34]
* 135482589: allene oxide synthase-lipoxygenase protein-like [K00461; EC 1.13.11.34]
* 135482590: allene oxide synthase-lipoxygenase protein-like [K00461; EC 1.13.11.34]
* 135487105: allene oxide synthase-lipoxygenase protein-like [K00461; EC 1.13.11.34]
* 135487106: allene oxide synthase-lipoxygenase protein-like [K00461; EC 1.13.11.34]
* 135488980: allene oxide synthase-lipoxygenase protein-like [K00461; EC 1.13.11.34]
* 135492370: allene oxide synthase-lipoxygenase protein-like [K00461; EC 1.13.11.34]
* 135493491: allene oxide synthase-lipoxygenase protein-like isoform X1 [K00461; EC 1.13.11.34]
* 135488781: dual specificity protein phosphatase 16-like [K04459; EC 3.1.3.16, 3.1.3.48]
* 135491725: dual specificity protein phosphatase 7-like [K04459; EC 3.1.3.16, 3.1.3.48]
* 135487908: anoctamin-4-like isoform X1 [K19480]
* 135488115: anoctamin-4-like isoform X1 [K19480]
* 135496609: anoctamin-7-like isoform X1 [K19501]
* 135482787: basigin-like [K06535]
* 135486018: XK-related protein 7-like [K26811]
* 135486326: XK-related protein 6-like isoform X1 [K26811]
* 135487043: XK-related protein 4-like [K26811]
* 135493930: probable phospholipid-transporting ATPase IA isoform X1 [K14802; EC 7.6.2.1]
* 135494454: phospholipid-transporting ATPase IF-like isoform X1 [K26934; EC 7.6.2.1]
* 135492118: cell cycle control protein 50A-like [K26935]
* 135490581: stabilin-2-like [K19013]
* 135486203: focal adhesion kinase 1-like isoform X1 [K05725; EC 2.7.10.2]
* 135492232: adapter molecule Crk-like [K04438]
* 135495405: engulfment and cell motility protein 1-like isoform X1 [K12366]
* 135489824: dedicator of cytokinesis protein 1-like isoform X1 [K13708]
* 135492021: ras-related C3 botulinum toxin substrate 1-like [K04392]
* 135492560: ras-related protein Rac1 isoform X1 [K04392]
* 135495184: ras-related C3 botulinum toxin substrate 2-like [K04392]
* 135501295: ras-related C3 botulinum toxin substrate 1-like [K04392]
* 135501383: ras-related C3 botulinum toxin substrate 1-like [K04392]
* 135501915: ras-related protein Rac1-like [K04392]
* 135501916: ras-related protein Rac1-like [K04392]
* 135501917: ras-related protein Rac1-like [K04392]
* 135501921: ras-related C3 botulinum toxin substrate 1-like [K04392]
* 135501633: zinc metalloproteinase-disintegrin-like crotastatin [K06834; EC 3.4.24.-]
* 135486319: calreticulin-like [K08057]
* 135499498: low-density lipoprotein receptor-related protein 1-like isoform X1 [K04550]
* 135498650: protein draper-like [K24068]
* 135498437: PTB domain-containing engulfment adapter protein 1-like [K23285]
* 135499480: ras-related protein Rab-5C-like [K07888]
* 135492186: transforming growth factor-beta receptor-associated protein 1-like [K20177]
* 135499639: vacuolar protein sorting-associated protein 8 homolog isoform X1 [K20178]
* 135502738: vacuolar protein sorting-associated protein 11 homolog [K20179]
* 135497759: vacuolar protein sorting-associated protein 16 homolog [K20180]
* 135492208: vacuolar protein sorting-associated protein 18 homolog [K20181]
* 135483842: vacuolar protein sorting-associated protein 33A-like [K20182]
* 135501860: ras-related protein Rab-14 [K07881]
* 135484189: vam6/Vps39-like protein [K20183]
* 135500718: vacuolar protein sorting-associated protein 41 homolog [K20184]
* 135490874: ras-related protein Rab-7a [K07897; EC 3.6.5.2]
* 135497299: lysosomal amino acid transporter 1 homolog isoform X1 [K23678]
* 135484089: arginase, hepatic-like [K01476; EC 3.5.3.1]
* 135483976: ornithine decarboxylase 1-like [K01581; EC 4.1.1.17]
* 135487030: ornithine decarboxylase-like [K01581; EC 4.1.1.17]
* 135487184: ornithine decarboxylase-like [K01581; EC 4.1.1.17]
* 135487707: ornithine decarboxylase-like [K01581; EC 4.1.1.17]
* 135483710: cholesterol 25-hydroxylase-like protein 1, member 2 [K10223; EC 1.14.99.38]
* 135487008: cholesterol 25-hydroxylase-like [K10223; EC 1.14.99.38]
* 135487502: oxysterols receptor LXR-alpha-like [K08536]
* 135487401: carnitine O-palmitoyltransferase 1, liver isoform-like isoform X1 [K08765; EC 2.3.1.21]
* 135498815: carnitine O-palmitoyltransferase 1, liver isoform-like isoform X1 [K08765; EC 2.3.1.21]
* 135495601: cytochrome b-c1 complex subunit Rieske, mitochondrial-like [K00411; EC 7.1.1.8]
* 135494549: NAD-dependent protein deacetylase sirtuin-1-like [K11411; EC 2.3.1.286]
* 135501120: pre-B-cell leukemia transcription factor 1-like isoform X1 [K09355]
* 135483138: gastric triacylglycerol lipase-like [K01052; EC 3.1.1.13]
* 135485943: lysosomal acid lipase/cholesteryl ester hydrolase-like [K01052; EC 3.1.1.13]
* 135495672: phospholipase A2 group XV-like [K06129; EC 3.1.1.5]
* 135497111: solute carrier family 2, facilitated glucose transporter member 1-like [K07299]
* 135499877: solute carrier family 2, facilitated glucose transporter member 1-like [K07299]
* 135496846: tyrosine-protein phosphatase non-receptor type 11-like [K07293; EC 3.1.3.48]
* 135497405: tyrosine-protein phosphatase non-receptor type 11-like [K07293; EC 3.1.3.48]

The pathway described above: Efferocytosis - Lineus longissimus (bootlace worm)
KEGG pathway llon04148
Class: Cellular Processes > Transport and catabolism
